EIF5A hypusination in Papilio machaon

Class: Protein modification. Proteins placed by automatic annotation (unreviewed entries).

Member: deoxyhypusine monooxygenase (EC 1.14.99.29). Genes: RR48_12984 (A0A194QTB4)
  [eIF5A protein]-deoxyhypusine + AH2 + O2 = [eIF5A protein]-hypusine + A + H2O [RHEA:14101]
